Bordetella holmesii H862

Carbohydrate-active enzymes of this genome, by CAZy family (locus or protein name [GenBank protein]).
Taxonomy ID: 35814
Lineage: cellular organisms; Bacteria; Pseudomonadati; Pseudomonadota; Betaproteobacteria; Burkholderiales; Alcaligenaceae; Bordetella
Glycoside Hydrolases (GH) in 12 proteins; GlycosylTransferases (GT) in 32 proteins; Carbohydrate Esterases (CE) in 1 proteins; Carbohydrate-Binding Modules (CBM) in 3 proteins

GH3
  FYA91_07325 (NagZ) [QGD38457.1]
GH23
  FYA91_07615 [QGD38502.1]
  FYA91_17705 [QGD40519.1]
GH23+CBM50+CBM50
  FYA91_03175 [QGD37817.1]
GH31
  FYA91_15065 [QGD39645.1]
GH102
  FYA91_01630 [QGD37552.1]
GH103
  FYA91_04940 [QGD38080.1]
  FYA91_05120 (MltB) [QGD38112.1]
GH105
  FYA91_01310 [QGD37500.1]
GHnc
  FYA91_15715 [QGD39741.1]
  FYA91_09565 (MltG) [QGD38796.1]
  FYA91_02020 [QGD37620.1]
GT2
  FYA91_05445 [QGD38164.1]
  FYA91_13625 [QGD39423.1]
  FYA91_10375 (fragment) [QGD40375.1]
  FYA91_03265 [QGD37829.1]
GT4
  FYA91_14235 [QGD39524.1]
  FYA91_05435 [QGD38162.1]
  FYA91_00475 (fragment) [QGD37366.1]
  FYA91_18125 [QGD40145.1]
  FYA91_17780 [QGD40082.1]
  FYA91_05450 [QGD38165.1]
  FYA91_01130 [QGD37476.1]
  FYA91_10350 [QGD38925.1]
  FYA91_12785 [QGD39295.1]
  FYA91_14240 [QGD39525.1]
  FYA91_05460 [QGD38167.1]
  FYA91_14255 [QGD39527.1]
GT9
  FYA91_05475 [QGD38170.1]
  FYA91_17960 (WaaC) [QGD40116.1]
GT19
  FYA91_09695 (LpxB) [QGD38817.1]
GT28
  FYA91_03605 (MurG) [QGD37877.1]
GT30
  FYA91_17955 [QGD40115.1]
GT51
  FYA91_00400 [QGD37353.1]
  FYA91_06510 [QGD38326.1]
  FYA91_02705 (MtgA) [QGD37741.1]
  FYA91_06195 (PbpC) [QGD38275.1]
GT104
  FYA91_15735 (EarP) [QGD39745.1]
GT107+GT107
  FYA91_15010 (fragment) [QGD40474.1]
GT119
  FYA91_01955 (RodA) [QGD37609.1]
  FYA91_03600 (FtsW) [QGD37876.1]
GT121
  FYA91_13035 [QGD39337.1]
  FYA91_17985 [QGD40121.1]
  FYA91_11560 (fragment) [QGD39119.1]
CE11
  FYA91_03635 [QGD37883.1]
CBM50
  FYA91_10715 [QGD40383.1]
  FYA91_06820 [QGD38371.1]